# Circadian rhythm - Equus caballus (horse)
KEGG pathway ecb04710
Organism: Equus caballus (horse) (Eukaryotes > Animals > Mammals > Perissodactyla)
The steps and any description are KEGG's general ones. This genome's genes are matched to them by orthology.
Class: Organismal Systems > Environmental adaptation

Circadian rhythm is an internal biological clock, which enables to sustain an approximately 24-hour rhythm in the absence of environmental cues. In mammals, the circadian clock mechanism consists of cell-autonomous transcription-translation feedback loops that drive rhythmic, 24-hour expression patterns of core clock components. The first negative feedback loop is a rhythmic transcription of period genes (PER1, PER2, and PER3) and chryptochrome genes (CRY1 and CRY2). PER and CRY proteins form a heterodimer, which acts on the CLOCK/BMAL1 heterodimer to repress its own transcription. PER and CRY proteins are phosphorylated by casein kinase epsilon (CKIepsilon), which leads to degradation and restarting of the cycle. The second loop is a positive feedback loop driven by the CLOCK/BMAL1 heterodimer, which initiates transcription of target genes containing E-box cis-regulatory enhancer sequences.

Interactions and regulation (reference wiring, genes placed by orthology)
- Key: -> activation, -| inhibition, => induced expression, =| repressed expression, --- binding, -+- dissociation, ..> indirect effect, -/- lost interaction, ... state change.
- RORA/RORB/RORC is linked to NFIL3, BMAL1 and CRY1/CRY2 (relation type not given)
- CREB1 is linked to PER1/PER2/PER3 (relation type not given)
- NR1D1/NR1D2 is linked to NFIL3, BMAL1 and CRY1/CRY2 (relation type not given)
- NFIL3 is linked to RORA/RORB/RORC, NR1D1/NR1D2 and PER1/PER2/PER3 (relation type not given)
- BHLHE40/BHLHE41 is linked to BMAL1 (relation type not given)
- DBP is linked to RORA/RORB/RORC, NR1D1/NR1D2 and PER1/PER2/PER3 (relation type not given)
- The complex of CRY1/CRY2 + PER2 + CSNK1D/CSNK1E is linked to the complex of BMAL1 + CLOCK/NPAS2 (relation type not given)
- The complex of BMAL1 + CLOCK/NPAS2 is linked to CRY1/CRY2, PER1/PER2/PER3, BHLHE40/BHLHE41, DBP and NR1D1/NR1D2 (relation type not given)
- CSNK1D/CSNK1E is linked to PER1/PER2/PER3 (relation type not given)
- The complex of RBX1/CUL1/SKP1 + FBXW11/BTRC is linked to PER1/PER2/PER3 (relation type not given)
- The complex of RBX1/CUL1/SKP1 + FBXL21 is linked to CRY1/CRY2 (relation type not given)
- FBXL21 is linked to FBXL3 (relation type not given)
- The complex of RBX1/CUL1/SKP1 + FBXL3 is linked to CRY1/CRY2 (relation type not given)
- PRKAA1 group (PRKAA1, PRKAA2, PRKAB1, PRKAB2, PRKAG1, PRKAG2, PRKAG3) is linked to CRY1/CRY2 (relation type not given)

Genes
- CLOCK (100034166): circadian locomoter output cycles protein kaput [K02223; EC 2.3.1.48]
- CRY1 (100034165): cryptochrome [K02295]
- CRY2 (100056637): cryptochrome [K02295]
- BMAL1 (100034115): aryl hydrocarbon receptor nuclear translocator-like protein 1 [K02296]
- PER2 (100034167): period circadian protein homolog 2 [K02633]
- SKP1 (100062946): S-phase kinase-associated protein 1 [K03094]
- CUL1 (100051217): cullin-1 [K03347]
- FBXW11 (100069972): F-box/WD repeat-containing protein 11 isoform X3 [K03362]
- BTRC (100070200): F-box/WD repeat-containing protein 1A isoform X1 [K03362]
- NR1D1 (100054466): nuclear receptor subfamily 1 group D member 1 [K03728]
- BHLHE40 (100059809): class E basic helix-loop-helix protein 40 [K03729]
- BHLHE41 (100068969): class E basic helix-loop-helix protein 41 [K03730]
- RBX1 (100055581): E3 ubiquitin-protein ligase RBX1 isoform X1 [K03868; EC 2.3.2.32]
- CREB1 (100066388): cyclic AMP-responsive element-binding protein 1 [K05870]
- PRKAA1 (100009710): 5'-AMP-activated protein kinase catalytic subunit alpha-1 [K07198; EC 2.7.11.31]
- PRKAA2 (100034159): 5'-AMP-activated protein kinase catalytic subunit alpha-2 [K07198; EC 2.7.11.31]
- PRKAB1 (100034094): 5'-AMP-activated protein kinase subunit beta-1 [K07199]
- PRKAB2 (100034095): 5'-AMP-activated protein kinase subunit beta-2 [K07199]
- PRKAG1 (100034096): 5'-AMP-activated protein kinase subunit gamma-1 [K07200]
- PRKAG2 (100034098): 5'-AMP-activated protein kinase subunit gamma-2 [K07200]
- PRKAG3 (100034099): 5'-AMP-activated protein kinase subunit gamma-3 [K07200]
- NR1D2 (100060122): nuclear receptor subfamily 1 group D member 2 isoform X1 [K08531]
- RORA (100147460): nuclear receptor ROR-alpha isoform X1 [K08532]
- RORB (100049831): nuclear receptor ROR-beta [K08533]
- RORC (100060134): nuclear receptor ROR-gamma isoform X1 [K08534]
- CSNK1D (100057193): casein kinase I isoform X1 [K08959; EC 2.7.11.1]
- CSNK1E (100055155): casein kinase I isoform X1 [K08960; EC 2.7.11.1]
- NPAS2 (100059275): neuronal PAS domain-containing protein 2 isoform X2 [K09026]
- DBP (100146301): D site-binding protein [K09056]
- NFIL3 (102148253): nuclear factor interleukin-3-regulated protein [K09059]
- FBXL3 (100052811): F-box\/LRR-repeat protein 3 [K10269]
- FBXL21 (100062673): F-box\/LRR-repeat protein 21 [K10287]
- PER1 (100073046): period circadian protein homolog 1 isoform X1 [K21944]
- PER3 (100630305): period circadian protein homolog 3 isoform X1 [K21945]
